A KEGG organism pathway
Organism: Simiduia agarivorans (Prokaryotes > Bacteria > other Gammaproteobacteria > Simiduia)
Derived from the reference map by orthology, which does not show that the pathway is active here.

Reactions:
- 1D-myo-Inositol 3-phosphate => myo-Inositol. 1D-myo-Inositol 3-phosphate + H2O <=> myo-Inositol + Orthophosphate (R01187, EC 3.1.3.25). Catalysed by myo-inositol-1(or 4)-monophosphatase: M5M_04770.
- Inositol 1-phosphate => myo-Inositol. Inositol 1-phosphate + H2O <=> myo-Inositol + Orthophosphate (R01185, EC 3.1.3.25). Catalysed by myo-inositol-1(or 4)-monophosphatase: M5M_04770.
- 3-Oxopropanoate => Acetyl-CoA. 3-Oxopropanoate + CoA + NAD+ <=> Acetyl-CoA + CO2 + NADH + H+ (R00705, EC 1.2.1.18, 1.2.1.27). Catalysed by malonate-semialdehyde dehydrogenase (acetylating) / methylmalonate-semialdehyde dehydrogenase: M5M_01990, M5M_10610.
- 3-Oxopropanoate => Acetyl-CoA. 3-Oxopropanoate + CoA + NADP+ <=> Acetyl-CoA + CO2 + NADPH + H+ (R00706, EC 1.2.1.18). Catalysed by malonate-semialdehyde dehydrogenase (acetylating) / methylmalonate-semialdehyde dehydrogenase: M5M_01990, M5M_10610.
- Glycerone phosphate => D-Glyceraldehyde 3-phosphate. D-Glyceraldehyde 3-phosphate <=> Glycerone phosphate (R01015, EC 5.3.1.1). Catalysed by triosephosphate isomerase (TIM): tpiA (M5M_07365), M5M_16575.
- myo-Inositol 4-phosphate => myo-Inositol. myo-Inositol 4-phosphate + H2O <=> myo-Inositol + Orthophosphate (R01186, EC 3.1.3.25). Catalysed by myo-inositol-1(or 4)-monophosphatase: M5M_04770.

The pathway described above: Inositol phosphate metabolism - Simiduia agarivorans
KEGG pathway saga00562
Class: Metabolism > Carbohydrate metabolism
